L-methionine biosynthesis via de novo pathway in Elysia chlorotica

Class: Amino-acid biosynthesis. Proteins placed by automatic annotation (unreviewed entries).

Sub-pathway: L-methionine from L-homocysteine (MetH route)
Step 1 of 1: methionine synthase (EC 2.1.1.13). Genes: EGW08_002596 (A0A433U768)
  (6S)-5-methyl-5,6,7,8-tetrahydrofolate + L-homocysteine = (6S)-5,6,7,8-tetrahydrofolate + L-methionine [RHEA:11172]

Not placed at a step:
Other members. Genes: EGW08_011217 (A0A3S1A2I1), EGW08_021824 (A0A3S1ARZ5), EGW08_016858 (A0A3S1BUS3), EGW08_010252 (A0A433TK65)
